Formation of the polybromo-BAF (pBAF) complex

Organism: Canis familiaris
Source: Reactome R-CFA-9933939

Inferred computationally, by protein orthology, from the curated human pathway; names of forms and residue numbers follow that pathway's proteins.

References, PMID: 8804307, 8895581, 33143733, 30343899, 38066320, 37031881, 33053319, 35477757, 11078522, 32303701, 15985610, 28381560, 18809673, 11780067, 36496390, 32958894

Parent pathway: SWI/SNF chromatin remodelers

Steps in order:

Step 1: BRD7 binds SMARCC dimer:SMARCDs:SMARCE1:SMARCB1:ARID2
Equation: BRD7 + SMARCC dimer:SMARCDs:SMARCE1:SMARCB1:ARID2 → SMARCC dimer:SMARCDs:SMARCE1:SMARCB1:ARID2:BRD7
Location: nucleoplasm
Where:
  SMARCC dimer:SMARCDs:SMARCE1:SMARCB1:ARID2 = complex of Ghost homologue of ARID2, SMARCC dimer:SMARCDs:SMARCE1:SMARCB1
  SMARCC dimer:SMARCDs:SMARCE1:SMARCB1 = complex of SMARCC dimer:SMARCDs, SMARCB1, SMARCE1
  SMARCC dimer:SMARCDs = complex of SMARCD1,2,3, SMARCC dimers
  SMARCD1,2,3 = any of SMARCD2, SMARCD3
  SMARCC dimers = any of SMARCC1 dimer, SMARCC1:SMARCC2 dimer, SMARCC2 dimer
  SMARCC1 dimer = complex of 2 SMARCC1
  SMARCC1:SMARCC2 dimer = complex of SMARCC1, SMARCC2
  SMARCC2 dimer = complex of 2 SMARCC2
  SMARCC dimer:SMARCDs:SMARCE1:SMARCB1:ARID2:BRD7 = complex of Ghost homologue of ARID2, SMARCC dimer:SMARCDs:SMARCE1:SMARCB1, BRD7
References, PMID: 33053319, 35477757, 16265664, 18809673, 30343899, 17498659, 36496390, 22464331, 26365797, 30397315
Leads to: step 2

Step 2: PHF10 binds SMARCC dimer:SMARCDs:SMARCE1:SMARCB1:ARID2:BRD7
Equation: SMARCC dimer:SMARCDs:SMARCE1:SMARCB1:ARID2:BRD7 + PHF10 (DYNLT2) → SMARCC dimer:SMARCDs:SMARCE1:SMARCB1:ARID2:BRD7:PHF10
Location: nucleoplasm
Where:
  SMARCC dimer:SMARCDs:SMARCE1:SMARCB1:ARID2:BRD7:PHF10 = complex of Ghost homologue of ARID2, PHF10 (DYNLT2), SMARCC dimer:SMARCDs:SMARCE1:SMARCB1, BRD7
References, PMID: 34465901, 35477757, 33053319, 30343899, 36496390, 30397315
Leads to: step 3

Step 3: PBRM1-containing ATPase complex binds SMARCC dimer:SMARCDs:SMARCE1:SMARCB1:ARID2:BRD&:PHF10
Equation: SMARCC dimer:SMARCDs:SMARCE1:SMARCB1:ARID2:BRD7:PHF10 + PBRM1 ATPase complex → pBAF
Location: nucleoplasm
Where:
  PBRM1 ATPase complex = complex of ACTL6A, BCL7A,B,C, 2 PBRM1, SMARCA2,SMARCA4, ACTG1
  BCL7A,B,C = any of BCL7A, BCL7C
  SMARCA2,SMARCA4 = any of SMARCA2, SMARCA4
  pBAF = complex of Ghost homologue of ARID2, PHF10 (DYNLT2), SMARCC dimer:SMARCDs:SMARCE1:SMARCB1, BRD7, PBRM1 ATPase complex
References, PMID: 35477757, 33053319, 28945250, 36801810, 30343899, 36496390, 32001526

Step 4: SMARCC binds SMARCD
Equation: SMARCD1,2,3 + 2 SMARCC1,2 → SMARCC dimer:SMARCDs
Location: nucleoplasm
Where:
  SMARCC1,2 = any of SMARCC1, SMARCC2
References, PMID: 8804307, 33053319, 10078207, 19279220, 30343899
Leads to: step 5
Leads on, in another pathway, to: BICRA, BICRAL and BRD9 bind SMARCC dimer:SMARCDs (in Formation of the non-canonical BAF (ncBAF) complex)

Step 5: SMARCE1 and SMARCB1 bind SMARCC dimer:SMARCDs
Equation: SMARCC dimer:SMARCDs + SMARCB1 + SMARCE1 → SMARCC dimer:SMARCDs:SMARCE1:SMARCB1
Location: nucleoplasm
References, PMID: 33053319, 28945250, 27941797, 30343899, 32001526
Leads on, in another pathway, to: BICRA, BICRAL and BRD9 bind SMARCC dimer:SMARCDs (in Formation of the non-canonical BAF (ncBAF) complex)

Participating genes (15): ACTG1, ACTL6A, BCL7A, BCL7C, BRD7, DYNLT2, PBRM1, SMARCA2, SMARCA4, SMARCB1, SMARCC1, SMARCC2, SMARCD2, SMARCD3, SMARCE1